Tetrahydrofolate interconversion in Onychorhynchus coronatus

Class: One-carbon metabolism. Proteins placed by automatic annotation (unreviewed entries).

Member: glycine hydroxymethyltransferase (EC 2.1.2.1). Genes: Shmt1 (ONYCOR_R10679, A0A7K5ZQL0)
  (6R)-5,10-methylene-5,6,7,8-tetrahydrofolate + glycine + H2O = (6S)-5,6,7,8-tetrahydrofolate + L-serine [RHEA:15481]
Member: methylenetetrahydrofolate reductase (NADPH) (EC 1.5.1.53); methylenetetrahydrofolate reductase [NAD(P)H] (EC 1.5.1.20). Genes: Mthfr (ONYCOR_R00337, A0A7K5ZRA7)
  (6S)-5-methyl-5,6,7,8-tetrahydrofolate + NADP(+) = (6R)-5,10-methylene-5,6,7,8-tetrahydrofolate + NADPH + H(+) [RHEA:19817]
Member: methenyltetrahydrofolate cyclohydrolase (EC 3.5.4.9); formate--tetrahydrofolate ligase (EC 6.3.4.3). Genes: Mthfd1 (ONYCOR_R09873, A0A7K5ZVD1)
  (6R)-5,10-methenyltetrahydrofolate + H2O = (6R)-10-formyltetrahydrofolate + H(+) [RHEA:23700]
  (6S)-5,6,7,8-tetrahydrofolate + formate + ATP = (6R)-10-formyltetrahydrofolate + ADP + phosphate [RHEA:20221]
Other members. Genes: Mthfd1l (ONYCOR_R02106, A0A7K5ZM89), Shmt2 (ONYCOR_R10160, A0A7K6AB10)
